Organism: Thellungiella parvula
Source: PlantRegMap
Method: promoter motif matches that lie in conserved elements or pass the FunTFBS conservation filter

Targets with a functional binding site (FunTFBS) (21):
Tp1g07150 Tp1g18220 Tp1g21790 Tp1g26000 Tp1g34010 Tp1g40200 Tp2g29870 Tp2g29900 Tp3g09830 Tp3g14390 Tp3g17750 Tp3g18940 Tp5g09280 Tp5g30870 Tp5g34700 Tp6g27370 Tp6g29260 Tp6g35560 Tp7g28960 Tp7g32270 Tp7g36800

Targets with a motif in a conserved element (118):
Tp3g00370 Tp5g23360 Tp6g40930 Tp5g17200 Tp5g00380 Tp1g15890 Tp6g40810 Tp4g16730 Tp5g08950 Tp1g10440 Tp5g07220 Tp6g34830 Tp1g28600 Tp5g25890 Tp5g29890 Tp5g11720 Tp3g16420 Tp6g03480 Tp4g16720 Tp2g25560 Tp6g01930 Tp4g01860 Tp6g21280 Tp3g11550 Tp1g21390
Tp2g16980 Tp2g11980 Tp1g40460 Tp5g09400 Tp3g01580 Tp5g29940 Tp6g30620 Tp4g02460 Tp6g36480 Tp7g15210 Tp6g39680 Tp3g01450 Tp3g14500 Tp5g24980 Tp3g00560 Tp3g10730 Tp7g01430 Tp1g01980 Tp2g21170 Tp1g41150 Tp4g18960 Tp1g06380 Tp1g23060 Tp1g40360 Tp6g39260
Tp3g14290 Tp5g13060 Tp5g09950 Tp7g25380 Tp5g15650 Tp4g20900 Tp7g24470 Tp2g28810 Tp1g37180 Tp2g25130 Tp4g01720 Tp6g29240 Tp6g07380 Tp5g23350 Tp5g16000 Tp1g23070 Tp2g26470 Tp5g33760 Tp5g06820 Tp5g10180 Tp1g33520 Tp2g29330 Tp1g41730 Tp4g06150 Tp5g35800
Tp1g12960 Tp4g04810 Tp3g03240 Tp5g30800 Tp6g08550 Tp6g05370 Tp1g16900 Tp4g15690 Tp5g24150 Tp5g27240 Tp7g15110 Tp3g01620 Tp7g23140 Tp5g12700 Tp5g24120 Tp5g07300 Tp6g40010 Tp4g29210 Tp5g06830 Tp3g10520 Tp6g00530 Tp1g39480 Tp4g01880 Tp3g10740 Tp6g40180
Tp1g22870 Tp5g04850 Tp4g18880 Tp6g20310 Tp6g39940 Tp3g15340 Tp5g34720 Tp3g09040 Tp1g18500 Tp1g24180 Tp1g25130 Tp3g03230 Tp7g27740 Tp4g18490 Tp6g38690 Tp7g26940 Tp1g12210 Tp5g16230

Regulon: Tp6g00110 targets
